Glycine and Serine Metabolism in Ornithinimicrobium pekingense DSM 21552
Subsystem of EMBL GEMs Ornithinimicrobium pekingense DSM 21552, a genome-scale metabolic model of Ornithinimicrobium pekingense DSM 21552. It holds 8 reactions and 8 genes.
The model file names no subsystems; reactions are grouped by the subsystem or pathway that their identifiers have in BiGG, VMH, KEGG or MetaCyc, so a group may be only a fragment of its pathway.

reaction | equation | compartment | EC | gene rule | PMID
Glycerate kinase | ATP + (R)-Glycerate -> D-Glycerate 2-phosphate + ADP + H+ | cytosol | 2.7.1.31 | WP_022922344.1 | -
Phosphoglycerate dehydrogenase | 3-Phospho-D-glycerate + NAD+ -> 3-Phosphohydroxypyruvate + H+ + NADH | cytosol | 1.1.1.95 | WP_022920699.1 | -
Phosphoserine transaminase | 3-Phosphohydroxypyruvate + L-Glutamate -> 2-Oxoglutarate + O-Phospho-L-serine | cytosol | 2.6.1.52 | WP_022920700.1 | -
Phosphoserine phosphatase (L-serine) | H2O + O-Phospho-L-serine -> Phosphate + L-Serine | cytosol | 3.1.3.3 | WP_022920626.1 | -
Glycine hydroxymethyltransferase, reversible | L-Serine + 5,6,7,8-Tetrahydrofolate <-> Glycine + H2O + 5,10-Methylenetetrahydrofolate | cytosol | 2.1.2.1 | WP_029202776.1 | -
Glycine C-acetyltransferase | Acetyl-CoA + Glycine <-> L-2-Amino-3-oxobutanoate + CoA | cytosol | 2.3.1.37 | WP_022922778.1 | -
L-serine deaminase | L-Serine -> Ammonium + Pyruvate | cytosol | 4.3.1.19 | WP_029202682.1 | -
L-threonine dehydrogenase | NAD+ + L-Threonine -> L-2-Amino-3-oxobutanoate + H+ + NADH | cytosol | 1.1.1.103 | WP_022922777.1 | -